2763061.3 (emmamglass/ProbioticsAndWomensHealth): Inositol phosphate metabolism
Organism: Roseburia lenta
3 reactions and 2 genes.
The model file names no subsystems; reactions are grouped by the subsystem or pathway that their identifiers have in BiGG, VMH, KEGG or MetaCyc, so a group may be only a fragment of its pathway.
Gene identifiers with a prefix, such as ruk:A4V00_06875, appear to be sequence matches in KEGG and can belong to other species.

reaction | equation | compartment | EC | gene rule | PMID
2,4,6/3,5-Pentahydroxycyclohexanone hydro-lyase | 2-Inosose => DKDI + H2O | cytosol | 4.2.1.44 | ruk:A4V00_06875 | -
1D-myo-Inositol 1-phosphate phosphohydrolase | Inositol 1-phosphate + H2O => Phosphate + L-Inositol | cytosol | 3.1.3.25 | pru:PRU_1146 | -
1D-myo-Inositol 4-phosphate phosphohydrolase | Inositol 4-phosphate + H2O => Phosphate + L-Inositol | cytosol | 3.1.3.25 | pru:PRU_1146 | -

Genes: ruk:A4V00_06875, pru:PRU_1146